Wybutosine-tRNA(Phe) biosynthesis in Candidozyma haemuli

Class: tRNA modification. Proteins placed by automatic annotation (unreviewed entries).

Member: tRNA 4-demethylwyosine synthase (AdoMet-dependent) (EC 4.1.3.44). Genes: CXQ85_005401 (A0A2V1AY86)
  N(1)-methylguanosine(37) in tRNA(Phe) + pyruvate + S-adenosyl-L-methionine = 4-demethylwyosine(37) in tRNA(Phe) + 5'-deoxyadenosine + L-methionine + CO2 + H2O [RHEA:36347]
Member: tRNA(Phe) (4-demethylwyosine(37)-C(7)) aminocarboxypropyltransferase (EC 2.5.1.114). Genes: CXQ85_002586 (A0A2V1AYF3)
  4-demethylwyosine(37) in tRNA(Phe) + S-adenosyl-L-methionine = 4-demethyl-7-[(3S)-3-amino-3-carboxypropyl]wyosine(37) in tRNA(Phe) + S-methyl-5'-thioadenosine + H(+) [RHEA:36355]
Member: tRNA(Phe) [7-(3-amino-3-carboxypropyl)wyosine(37)-O]-methyltransferase (EC 2.1.1.290); tRNA(Phe) {7-[3-amino-3-(methoxycarbonyl)propyl]wyosine(37)-N}-methoxycarbonyltransferase (EC 2.3.1.231). Genes: CXQ85_003455 (A0A2V1AP32)
  7-[(3S)-3-amino-3-carboxypropyl]wyosine(37) in tRNA(Phe) + S-adenosyl-L-methionine = 7-[(3S)-(3-amino-3-methoxycarbonyl)propyl]wyosine(37) in tRNA(Phe) + S-adenosyl-L-homocysteine [RHEA:36903]
  7-[(3S)-(3-amino-3-methoxycarbonyl)propyl]wyosine(37) in tRNA(Phe) + S-adenosyl-L-methionine + CO2 = wybutosine(37) in tRNA(Phe) + S-adenosyl-L-homocysteine + 2 H(+) [RHEA:37119]
